L-valine biosynthesis in Lapillicoccus jejuensis

Class: Amino-acid biosynthesis. Proteins placed by automatic annotation (unreviewed entries).

Sub-pathway: L-valine from pyruvate
Step 1 of 4: acetolactate synthase (EC 2.2.1.6). Genes: FB458_2849 (A0A542E327), FB458_2848 (A0A542E3B9)
  2 pyruvate + H(+) = (2S)-2-acetolactate + CO2 [RHEA:25249]
Step 2 of 4: ketol-acid reductoisomerase (NADP(+)) (EC 1.1.1.86); ketol-acid reductoisomerase [NAD(P)(+)] (EC 1.1.1.383). Genes: ilvC (FB458_2850, A0A542E334)
  (2R)-2,3-dihydroxy-3-methylbutanoate + NADP(+) = (2S)-2-acetolactate + NADPH + H(+) [RHEA:22068]
  (2R,3R)-2,3-dihydroxy-3-methylpentanoate + NADP(+) = (S)-2-ethyl-2-hydroxy-3-oxobutanoate + NADPH + H(+) [RHEA:13493]
Step 3 of 4: dihydroxy-acid dehydratase (EC 4.2.1.9). Genes: ilvD (FB458_2842, A0A542E314)
  (2R,3R)-2,3-dihydroxy-3-methylpentanoate = (S)-3-methyl-2-oxopentanoate + H2O [RHEA:27694]
  (2R)-2,3-dihydroxy-3-methylbutanoate = 3-methyl-2-oxobutanoate + H2O [RHEA:24809]
Step 4 of 4: branched-chain-amino-acid transaminase (EC 2.6.1.42). Genes: FB458_2854 (A0A542E328)
  L-leucine + 2-oxoglutarate = 4-methyl-2-oxopentanoate + L-glutamate [RHEA:18321]
  L-valine + 2-oxoglutarate = 3-methyl-2-oxobutanoate + L-glutamate [RHEA:24813]
  L-isoleucine + 2-oxoglutarate = (S)-3-methyl-2-oxopentanoate + L-glutamate [RHEA:24801]
